Coenzyme metabolism > tetrapyrrol biosynthesis > protoporphyrin IX formation
Capsicum annuum, MapMan bin assignment (PLAZA 5.0)

Identifier: 7.12.4
Parent bin: Coenzyme metabolism > tetrapyrrol biosynthesis
Child terms with annotated genes: Coenzyme metabolism > tetrapyrrol biosynthesis > protoporphyrin IX formation > uroporphyrinogen III decarboxylase (2); Coenzyme metabolism > tetrapyrrol biosynthesis > protoporphyrin IX formation > coproporphyrinogen III oxidase activities (2); Coenzyme metabolism > tetrapyrrol biosynthesis > protoporphyrin IX formation > protoporphyrinogen IX oxidase (1)

Coenzyme metabolism > tetrapyrrol biosynthesis > protoporphyrin IX formation > uroporphyrinogen III decarboxylase (2):
CAN.G65.158 CAN.G1119.3

Coenzyme metabolism > tetrapyrrol biosynthesis > protoporphyrin IX formation > coproporphyrinogen III oxidase activities (2):
CAN.G352.10, CAN.G465.6

Coenzyme metabolism > tetrapyrrol biosynthesis > protoporphyrin IX formation > protoporphyrinogen IX oxidase (1):
CAN.G179.31
